L-serine biosynthesis in Marivivens niveibacter

Class: Amino-acid biosynthesis. Proteins placed by automatic annotation (unreviewed entries).

Sub-pathway: L-serine from 3-phospho-D-glycerate
Step 1 of 3: phosphoglycerate dehydrogenase (EC 1.1.1.95); 2-oxoglutarate reductase (EC 1.1.1.399). Genes: BVC71_08230 (A0A251WZK3)
  (2R)-3-phosphoglycerate + NAD(+) = 3-phosphooxypyruvate + NADH + H(+) [RHEA:12641]
  (R)-2-hydroxyglutarate + NAD(+) = 2-oxoglutarate + NADH + H(+) [RHEA:49612]
Step 2 of 3: phosphoserine transaminase (EC 2.6.1.52). Genes: BVC71_08235 (A0A251X0W2)
  O-phospho-L-serine + 2-oxoglutarate = 3-phosphooxypyruvate + L-glutamate [RHEA:14329]
Step 3 of 3: phosphoserine phosphatase (EC 3.1.3.3). Genes: BVC71_08240 (A0A251X0H2)
  O-phospho-D-serine + H2O = D-serine + phosphate [RHEA:24873]
  O-phospho-L-serine + H2O = L-serine + phosphate [RHEA:21208]
